Organism: Zoysia pacifica
Source: PlantRegMap
Method: promoter motif matches that lie in conserved elements or pass the FunTFBS conservation filter

Targets with a functional binding site (FunTFBS) (50):
Zpz_sc00011.1.g00200.1.am.mk, Zpz_sc00017.1.g00250.1.sm.mkhc, Zpz_sc00027.1.g00200.1.am.mk, Zpz_sc00074.1.g00400.1.sm.mkhc, Zpz_sc00090.1.g00190.1.am.mk, Zpz_sc00090.1.g00200.1.am.mk, Zpz_sc00121.1.g00320.1.am.mk, Zpz_sc00161.1.g00120.1.am.mk, Zpz_sc00161.1.g00130.1.am.mk, Zpz_sc00206.1.g00040.1.am.mk, Zpz_sc00227.1.g00410.1.am.mk, Zpz_sc00239.1.g00280.1.am.mk, Zpz_sc00239.1.g00290.1.am.mk, Zpz_sc00243.1.g00210.1.sm.mk, Zpz_sc00252.1.g00080.1.sm.mkhc, Zpz_sc00292.1.g00080.1.am.mkhc, Zpz_sc00356.1.g00250.1.am.mk, Zpz_sc00387.1.g00190.1.am.mk, Zpz_sc00408.1.g00090.1.am.mk, Zpz_sc00483.1.g00140.1.sm.mk, Zpz_sc00587.1.g00010.1.sm.mk, Zpz_sc00590.1.g00070.1.sm.mkhc, Zpz_sc00614.1.g00170.1.sm.mkhc, Zpz_sc00695.1.g00190.1.am.mk, Zpz_sc00730.1.g00160.1.am.mk,
Zpz_sc00730.1.g00170.1.am.mk, Zpz_sc00816.1.g00160.1.am.mk, Zpz_sc00896.1.g00120.1.am.mkhc, Zpz_sc00944.1.g00140.1.am.mkhc, Zpz_sc00966.1.g00060.1.sm.mkhc, Zpz_sc00971.1.g00020.1.am.mk, Zpz_sc01014.1.g00030.1.am.mk, Zpz_sc01121.1.g00210.1.am.mk, Zpz_sc01201.1.g00200.1.sm.mkhc, Zpz_sc01202.1.g00130.1.sm.mkhc, Zpz_sc01352.1.g00080.1.sm.mk, Zpz_sc01430.1.g00100.1.sm.mkhc, Zpz_sc01515.1.g00040.1.am.mk, Zpz_sc01699.1.g00060.1.sm.mk, Zpz_sc01716.1.g00110.1.am.mk, Zpz_sc01866.1.g00020.1.sm.mkhc, Zpz_sc01866.1.g00030.1.am.mk, Zpz_sc02440.1.g00090.1.sm.mk, Zpz_sc02440.1.g00100.1.am.mk, Zpz_sc02446.1.g00040.1.am.mk, Zpz_sc02493.1.g00120.1.sm.mkhc, Zpz_sc02983.1.g00060.1.am.mk, Zpz_sc03074.1.g00090.1.sm.mkhc, Zpz_sc03104.1.g00050.1.am.mk, Zpz_sc03298.1.g00070.1.am.mk

Targets with a motif in a conserved element (290):
Zpz_sc02060.1.g00100.1.sm.mk, Zpz_sc00147.1.g00100.1.sm.mk, Zpz_sc00113.1.g00260.1.am.mk, Zpz_sc03957.1.g00010.1.es.mkhc, Zpz_sc01055.1.g00090.1.sm.mkhc, Zpz_sc00119.1.g00120.1.am.mk, Zpz_sc00817.1.g00130.1.sm.mkhc, Zpz_sc02164.1.g00010.1.am.mk, Zpz_sc01027.1.g00250.1.am.mk, Zpz_sc01051.1.g00040.1.sm.mk, Zpz_sc00562.1.g00060.1.sm.mkhc, Zpz_sc04110.1.g00030.1.am.mkhc, Zpz_sc00088.1.g00830.1.sm.mk, Zpz_sc00316.1.g00260.1.am.mk, Zpz_sc00563.1.g00220.1.sm.mkhc, Zpz_sc00213.1.g00100.1.sm.mkhc, Zpz_sc03576.1.g00020.1.sm.mkhc, Zpz_sc01916.1.g00100.1.sm.mkhc, Zpz_sc02917.1.g00050.1.sm.mkhc, Zpz_sc01689.1.g00060.1.es.mkhc, Zpz_sc00670.1.g00210.1.am.mk, Zpz_sc00113.1.g00270.1.am.mk, Zpz_sc00569.1.g00350.1.am.mk, Zpz_sc00580.1.g00030.1.sm.mkhc, Zpz_sc02720.1.g00080.1.am.mk,
Zpz_sc00584.1.g00130.1.sm.mkhc, Zpz_sc02842.1.g00080.1.es.mkhc, Zpz_sc00088.1.g00180.1.sm.mkhc, Zpz_sc00014.1.g00040.1.es.mkhc, Zpz_sc00259.1.g00250.1.sm.mkhc, Zpz_sc00491.1.g00310.1.sm.mk, Zpz_sc00703.1.g00120.1.sm.mk, Zpz_sc00379.1.g00170.1.am.mk, Zpz_sc03275.1.g00050.1.sm.mkhc, Zpz_sc03373.1.g00050.1.sm.mkhc, Zpz_sc00236.1.g00370.1.am.mk, Zpz_sc00835.1.g00050.1.sm.mkhc, Zpz_sc01230.1.g00200.1.sm.mk, Zpz_sc00782.1.g00120.1.am.mk, Zpz_sc00653.1.g00070.1.sm.mkhc, Zpz_sc02268.1.g00030.1.sm.mkhc, Zpz_sc00194.1.g00400.1.sm.mk, Zpz_sc02239.1.g00060.1.am.mkhc, Zpz_sc00794.1.g00170.1.sm.mkhc, Zpz_sc00168.1.g00330.1.sm.mk, Zpz_sc00986.1.g00150.1.sm.mk, Zpz_sc01457.1.g00110.1.am.mk, Zpz_sc00807.1.g00160.1.sm.mkhc, Zpz_sc00083.1.g00190.1.am.mk, Zpz_sc02021.1.g00050.1.sm.mkhc,
Zpz_sc01707.1.g00130.1.am.mk, Zpz_sc00259.1.g00300.1.sm.mk, Zpz_sc02625.1.g00060.1.am.mk, Zpz_sc00289.1.g00380.1.sm.mkhc, Zpz_sc00994.1.g00120.1.sm.mk, Zpz_sc00505.1.g00190.1.sm.mkhc, Zpz_sc01235.1.g00110.1.sm.mkhc, Zpz_sc00289.1.g00360.1.es.mkhc, Zpz_sc00179.1.g00150.1.sm.mk, Zpz_sc02788.1.g00060.1.am.mk, Zpz_sc00923.1.g00210.1.sm.mkhc, Zpz_sc01610.1.g00110.1.sm.mk, Zpz_sc00104.1.g00200.1.sm.mkhc, Zpz_sc00115.1.g00060.1.am.mkhc, Zpz_sc00668.1.g00010.1.sm.mkhc, Zpz_sc02159.1.g00050.1.sm.mkhc, Zpz_sc04961.1.g00010.1.am.mk, Zpz_sc02836.1.g00030.1.sm.mkhc, Zpz_sc00016.1.g00870.1.sm.mkhc, Zpz_sc00919.1.g00170.1.am.mk, Zpz_sc01045.1.g00090.1.sm.mkhc, Zpz_sc02625.1.g00050.1.sm.mkhc, Zpz_sc01269.1.g00050.1.am.mk, Zpz_sc02864.1.g00080.1.am.mkhc, Zpz_sc05065.1.g00010.1.sm.mk,
Zpz_sc02872.1.g00030.1.sm.mk, Zpz_sc00039.1.g00090.1.sm.mk, Zpz_sc02131.1.g00040.1.am.mk, Zpz_sc01941.1.g00100.1.sm.mk, Zpz_sc01657.1.g00110.1.sm.mkhc, Zpz_sc00206.1.g00130.1.am.mk, Zpz_sc00242.1.g00210.1.sm.mk, Zpz_sc00315.1.g00060.1.am.mk, Zpz_sc02620.1.g00020.1.sm.mkhc, Zpz_sc04982.1.g00010.1.am.mk, Zpz_sc04110.1.g00020.1.am.mk, Zpz_sc02927.1.g00030.1.am.mk, Zpz_sc01307.1.g00070.1.sm.mk, Zpz_sc00724.1.g00020.1.sm.mk, Zpz_sc01944.1.g00070.1.sm.mk, Zpz_sc01174.1.g00020.1.am.mk, Zpz_sc00039.1.g00080.1.am.mk, Zpz_sc05065.1.g00020.1.am.mk, Zpz_sc00148.1.g00100.1.sm.mkhc, Zpz_sc01306.1.g00080.1.sm.mkhc, Zpz_sc03028.1.g00010.1.sm.mkhc, Zpz_sc00267.1.g00200.1.am.mk, Zpz_sc00633.1.g00230.1.sm.mk, Zpz_sc00747.1.g00100.1.sm.mk, Zpz_sc01986.1.g00030.1.sm.mkhc,
Zpz_sc00946.1.g00020.1.am.mk, Zpz_sc00175.1.g00460.1.am.mk, Zpz_sc03388.1.g00080.1.am.mk, Zpz_sc00109.1.g00330.1.sm.mk, Zpz_sc01177.1.g00020.1.am.mk, Zpz_sc02887.1.g00060.1.am.mk, Zpz_sc00132.1.g00200.1.am.mk, Zpz_sc00134.1.g00520.1.sm.mkhc, Zpz_sc03344.1.g00040.1.sm.mk, Zpz_sc01740.1.g00110.1.sm.mk, Zpz_sc01372.1.g00180.1.am.mk, Zpz_sc00017.1.g00100.1.sm.mk, Zpz_sc00807.1.g00170.1.am.mk, Zpz_sc03427.1.g00030.1.am.mk, Zpz_sc00916.1.g00210.1.sm.mkhc, Zpz_sc00704.1.g00030.1.am.mk, Zpz_sc00301.1.g00210.1.am.mk, Zpz_sc00919.1.g00180.1.sm.mk, Zpz_sc01627.1.g00010.1.am.mk, Zpz_sc03576.1.g00030.1.sm.mkhc, Zpz_sc00109.1.g00420.1.am.mk, Zpz_sc00227.1.g00270.1.am.mk, Zpz_sc00604.1.g00160.1.sm.mk, Zpz_sc00923.1.g00110.1.am.mk, Zpz_sc02242.1.g00180.1.sm.mk,
Zpz_sc01959.1.g00020.1.am.mk, Zpz_sc00105.1.g00100.1.es.mkhc, Zpz_sc01368.1.g00040.1.sm.mk, Zpz_sc00032.1.g00410.1.am.mk, Zpz_sc02059.1.g00020.1.am.mk, Zpz_sc03892.1.g00050.1.am.mk, Zpz_sc00724.1.g00030.1.am.mk, Zpz_sc03836.1.g00030.1.am.mk, Zpz_sc00653.1.g00030.1.sm.mkhc, Zpz_sc00510.1.g00090.1.am.mkhc, Zpz_sc00328.1.g00140.1.sm.mk, Zpz_sc00328.1.g00150.1.am.mk, Zpz_sc01269.1.g00040.1.sm.mk, Zpz_sc00245.1.g00220.1.am.mk, Zpz_sc00793.1.g00030.1.am.mk, Zpz_sc04065.1.g00010.1.sm.mk, Zpz_sc00764.1.g00130.1.am.mk, Zpz_sc01307.1.g00190.1.am.mk, Zpz_sc00638.1.g00210.1.am.mkhc, Zpz_sc00932.1.g00130.1.am.mk, Zpz_sc00511.1.g00190.1.am.mk, Zpz_sc00292.1.g00060.1.sm.mkhc, Zpz_sc01032.1.g00230.1.am.mk, Zpz_sc00535.1.g00350.1.sm.mk, Zpz_sc02285.1.g00140.1.sm.mkhc,
Zpz_sc01087.1.g00070.1.es.mkhc, Zpz_sc00461.1.g00250.1.am.mkhc, Zpz_sc00105.1.g00320.1.am.mk, Zpz_sc00035.1.g00470.1.am.mk, Zpz_sc00243.1.g00470.1.am.mk, Zpz_sc02809.1.g00050.1.sm.mkhc, Zpz_sc00026.1.g00080.1.sm.mkhc, Zpz_sc00168.1.g00360.1.sm.mk, Zpz_sc02913.1.g00060.1.am.mk, Zpz_sc00604.1.g00150.1.sm.mkhc, Zpz_sc00109.1.g00410.1.am.mk, Zpz_sc03307.1.g00050.1.am.mk, Zpz_sc00142.1.g00290.1.am.mk, Zpz_sc01568.1.g00010.1.am.mk, Zpz_sc00721.1.g00170.1.am.mk, Zpz_sc00718.1.g00020.1.am.mkhc, Zpz_sc02446.1.g00100.1.sm.mk, Zpz_sc00861.1.g00070.1.sm.mkhc, Zpz_sc01437.1.g00010.1.am.mk, Zpz_sc00522.1.g00210.1.sm.mkhc, Zpz_sc00071.1.g00180.1.am.mk, Zpz_sc03399.1.g00090.1.am.mk, Zpz_sc00337.1.g00120.1.sm.mkhc, Zpz_sc02025.1.g00050.1.am.mkhc, Zpz_sc04317.1.g00030.1.am.mk,
Zpz_sc01305.1.g00150.1.am.mk, Zpz_sc00623.1.g00110.1.am.mk, Zpz_sc01733.1.g00110.1.sm.mk, Zpz_sc01192.1.g00040.1.am.mk, Zpz_sc00822.1.g00090.1.am.mk, Zpz_sc01723.1.g00110.1.am.mkhc, Zpz_sc01277.1.g00030.1.am.mk, Zpz_sc01115.1.g00190.1.sm.mkhc, Zpz_sc00166.1.g00220.1.sm.mkhc, Zpz_sc02109.1.g00020.1.sm.mkhc, Zpz_sc03703.1.g00050.1.sm.mkhc, Zpz_sc00661.1.g00390.1.sm.mkhc, Zpz_sc04016.1.g00050.1.sm.mkhc, Zpz_sc01373.1.g00020.1.sm.mkhc, Zpz_sc00206.1.g00090.1.sm.mk, Zpz_sc00134.1.g00510.1.sm.mk, Zpz_sc00090.1.g00420.1.am.mk, Zpz_sc04961.1.g00020.1.am.mk, Zpz_sc02904.1.g00030.1.sm.mk, Zpz_sc03208.1.g00040.1.am.mk, Zpz_sc01988.1.g00110.1.am.mk, Zpz_sc02790.1.g00010.1.sm.mkhc, Zpz_sc00350.1.g00060.1.am.mk, Zpz_sc00169.1.g00140.1.am.mk, Zpz_sc00682.1.g00010.1.am.mk,
Zpz_sc01190.1.g00210.1.am.mk, Zpz_sc00804.1.g00120.1.sm.mk, Zpz_sc00382.1.g00430.1.am.mk, Zpz_sc02195.1.g00080.1.sm.mkhc, Zpz_sc00016.1.g01030.1.am.mkhc, Zpz_sc03981.1.g00060.1.sm.mk, Zpz_sc00393.1.g00310.1.am.mk, Zpz_sc02651.1.g00040.1.sm.mkhc, Zpz_sc01723.1.g00100.1.sm.mk, Zpz_sc00097.1.g00290.1.sm.mkhc, Zpz_sc00386.1.g00010.1.am.mk, Zpz_sc00580.1.g00050.1.am.mk, Zpz_sc03130.1.g00100.1.sm.mkhc, Zpz_sc03628.1.g00080.1.sm.mk, Zpz_sc00740.1.g00010.1.am.mk, Zpz_sc02446.1.g00090.1.am.mk, Zpz_sc00286.1.g00510.1.sm.mkhc, Zpz_sc00509.1.g00300.1.sm.mkhc, Zpz_sc02780.1.g00030.1.am.mk, Zpz_sc01740.1.g00020.1.sm.mk, Zpz_sc02333.1.g00040.1.sm.mkhc, Zpz_sc04982.1.g00020.1.sm.mk, Zpz_sc00930.1.g00100.1.sm.mkhc, Zpz_sc00468.1.g00230.1.am.mk, Zpz_sc01736.1.g00100.1.am.mk,
Zpz_sc03830.1.g00040.1.sm.mkhc, Zpz_sc00495.1.g00440.1.sm.mkhc, Zpz_sc00243.1.g00020.1.sm.mkhc, Zpz_sc02498.1.g00130.1.am.mk, Zpz_sc00365.1.g00160.1.sm.mkhc, Zpz_sc00511.1.g00080.1.sm.mkhc, Zpz_sc03708.1.g00020.1.am.mk, Zpz_sc00090.1.g00080.1.am.mk, Zpz_sc00001.1.g00470.1.sm.mk, Zpz_sc01709.1.g00030.1.am.mk, Zpz_sc01717.1.g00080.1.sm.mkhc, Zpz_sc00733.1.g00200.1.am.mk, Zpz_sc04379.1.g00020.1.am.mk, Zpz_sc00140.1.g00140.1.sm.mkhc, Zpz_sc03242.1.g00030.1.am.mk, Zpz_sc00362.1.g00070.1.sm.mk, Zpz_sc00382.1.g00210.1.sm.mk, Zpz_sc00453.1.g00280.1.sm.mk, Zpz_sc00779.1.g00060.1.sm.mk, Zpz_sc01796.1.g00030.1.am.mk, Zpz_sc00532.1.g00260.1.sm.mk, Zpz_sc00764.1.g00270.1.sm.mk, Zpz_sc02758.1.g00040.1.sm.mkhc, Zpz_sc00235.1.g00170.1.am.mk, Zpz_sc00439.1.g00120.1.sm.mkhc,
Zpz_sc01082.1.g00100.1.am.mk, Zpz_sc00039.1.g00070.1.sm.mkhc, Zpz_sc00003.1.g01590.1.am.mkhc, Zpz_sc00316.1.g00240.1.am.mkhc, Zpz_sc00393.1.g00360.1.am.mk, Zpz_sc00752.1.g00110.1.am.mk, Zpz_sc00527.1.g00180.1.sm.mkhc, Zpz_sc00807.1.g00030.1.am.mk, Zpz_sc03371.1.g00050.1.sm.mkhc, Zpz_sc00282.1.g00140.1.sm.mk, Zpz_sc01066.1.g00220.1.sm.mk, Zpz_sc00349.1.g00280.1.sm.mkhc, Zpz_sc00916.1.g00220.1.sm.mk, Zpz_sc00420.1.g00020.1.am.mk, Zpz_sc00341.1.g00080.1.am.mk, Zpz_sc00275.1.g00400.1.am.mk, Zpz_sc01307.1.g00060.1.am.mk, Zpz_sc04905.1.g00040.1.sm.mkhc, Zpz_sc00460.1.g00140.1.sm.mkhc, Zpz_sc00532.1.g00150.1.sm.mkhc, Zpz_sc05064.1.g00040.1.sm.mkhc, Zpz_sc00764.1.g00140.1.am.mk, Zpz_sc00932.1.g00120.1.am.mkhc, Zpz_sc00210.1.g00350.1.sm.mk, Zpz_sc00235.1.g00180.1.am.mk,
Zpz_sc01733.1.g00120.1.sm.mkhc, Zpz_sc02872.1.g00020.1.am.mkhc, Zpz_sc00068.1.g00350.1.am.mkhc, Zpz_sc02195.1.g00100.1.am.mk, Zpz_sc04131.1.g00020.1.sm.mk, Zpz_sc03839.1.g00020.1.am.mkhc, Zpz_sc00004.1.g01210.1.sm.mkhc, Zpz_sc04145.1.g00050.1.am.mk, Zpz_sc01879.1.g00100.1.am.mk, Zpz_sc02465.1.g00140.1.sm.mk, Zpz_sc00779.1.g00100.1.sm.mkhc, Zpz_sc00661.1.g00190.1.sm.mkhc, Zpz_sc01916.1.g00110.1.sm.mk, Zpz_sc00804.1.g00280.1.am.mk, Zpz_sc00738.1.g00090.1.sm.mkhc

Regulon: Zpz_sc00398.1.g00070.1.am.mk targets
